Valine, leucine and isoleucine biosynthesis - Paracoccus sanguinis
KEGG pathway psan00290
Organism: Paracoccus sanguinis (Prokaryotes > Bacteria > Alphaproteobacteria > Paracoccus)
Projected from a reference pathway through KEGG orthologs, so not all of it need apply to this organism.
Class: Metabolism > Amino acid metabolism

Valine/isoleucine biosynthesis, pyruvate => valine / 2-oxobutanoate => isoleucine (module M00019, complete in this genome)
(1) Pyruvate => (S)-2-Acetolactate. (S)-2-Acetolactate + CO2 <=> 2 Pyruvate (R00226, EC 2.2.1.6). Catalysed by acetolactate synthase I/II/III large subunit: HGN31_04870, HGN31_08830, HGN31_12795; acetolactate synthase I/III small subunit: ilvN (HGN31_12790).
(2) (S)-2-Acetolactate <=> 3-Hydroxy-3-methyl-2-oxobutanoic acid (R05071, EC 1.1.1.86). Catalysed by ketol-acid reductoisomerase: ilvC (HGN31_12275).
(3) 3-Hydroxy-3-methyl-2-oxobutanoic acid <=> (R)-2,3-Dihydroxy-3-methylbutanoate. (R)-2,3-Dihydroxy-3-methylbutanoate + NADP+ <=> 3-Hydroxy-3-methyl-2-oxobutanoic acid + NADPH + H+ (R04440, EC 1.1.1.86). Catalysed by ketol-acid reductoisomerase: ilvC.
Alternative to steps 2-3: (S)-2-Acetolactate => (R)-2,3-Dihydroxy-3-methylbutanoate. (R)-2,3-Dihydroxy-3-methylbutanoate + NADP+ <=> (S)-2-Acetolactate + NADPH + H+ (R04439, EC 1.1.1.86). Catalysed by ketol-acid reductoisomerase: ilvC.
(4) (R)-2,3-Dihydroxy-3-methylbutanoate => 3-Methyl-2-oxobutanoic acid. (R)-2,3-Dihydroxy-3-methylbutanoate <=> 3-Methyl-2-oxobutanoic acid + H2O (R04441, EC 4.2.1.9). Catalysed by dihydroxy-acid dehydratase: ilvD (HGN31_10985).
(5) 3-Methyl-2-oxobutanoic acid => L-Valine. L-Valine + 2-Oxoglutarate <=> 3-Methyl-2-oxobutanoic acid + L-Glutamate (R01214, EC 2.6.1.42). Catalysed by branched-chain amino acid aminotransferase: HGN31_05275.
(6) New starting compound: 2-Oxobutanoate => (S)-2-Aceto-2-hydroxybutanoate. Pyruvate + 2-Oxobutanoate <=> (S)-2-Aceto-2-hydroxybutanoate + CO2 (R08648, EC 2.2.1.6). Catalysed by acetolactate synthase I/II/III large subunit: HGN31_04870, HGN31_08830, HGN31_12795; acetolactate synthase I/III small subunit: ilvN.
(7) (S)-2-Aceto-2-hydroxybutanoate <=> (R)-3-Hydroxy-3-methyl-2-oxopentanoate (R05069, EC 1.1.1.86). Catalysed by ketol-acid reductoisomerase: ilvC.
(8) (R)-3-Hydroxy-3-methyl-2-oxopentanoate <=> (R)-2,3-Dihydroxy-3-methylpentanoate. (R)-2,3-Dihydroxy-3-methylpentanoate + NADP+ <=> (R)-3-Hydroxy-3-methyl-2-oxopentanoate + NADPH + H+ (R05068, EC 1.1.1.86). Catalysed by ketol-acid reductoisomerase: ilvC.
(9) (R)-2,3-Dihydroxy-3-methylpentanoate => (S)-3-Methyl-2-oxopentanoic acid. (R)-2,3-Dihydroxy-3-methylpentanoate <=> (S)-3-Methyl-2-oxopentanoic acid + H2O (R05070, EC 4.2.1.9). Catalysed by dihydroxy-acid dehydratase: ilvD.
(10) (S)-3-Methyl-2-oxopentanoic acid => L-Isoleucine. L-Isoleucine + 2-Oxoglutarate <=> (S)-3-Methyl-2-oxopentanoic acid + L-Glutamate (R02199, EC 2.6.1.42). Catalysed by branched-chain amino acid aminotransferase: HGN31_05275.

Leucine biosynthesis, 2-oxoisovalerate => 2-oxoisocaproate (module M00432, complete in this genome)
(1) 3-Methyl-2-oxobutanoic acid + Acetyl-CoA => alpha-Isopropylmalate. alpha-Isopropylmalate + CoA <=> Acetyl-CoA + 3-Methyl-2-oxobutanoic acid + H2O (R01213, EC 2.3.3.13). Catalysed by 2-isopropylmalate synthase: HGN31_01490, HGN31_14235.
(2) alpha-Isopropylmalate <=> (2R,3S)-3-Isopropylmalate. alpha-Isopropylmalate <=> 2-Isopropylmaleate + H2O (R03968, EC 4.2.1.33). Catalysed by 3-isopropylmalate/(R)-2-methylmalate dehydratase large subunit: leuC (HGN31_04645); 3-isopropylmalate/(R)-2-methylmalate dehydratase small subunit: leuD (HGN31_04650). Then: (2R,3S)-3-Isopropylmalate <=> 2-Isopropylmaleate + H2O (R04001, EC 4.2.1.33). Catalysed by 3-isopropylmalate/(R)-2-methylmalate dehydratase large subunit: leuC; 3-isopropylmalate/(R)-2-methylmalate dehydratase small subunit: leuD.
(3) (2R,3S)-3-Isopropylmalate => 4-Methyl-2-oxopentanoate. (2R,3S)-3-Isopropylmalate + NAD+ <=> (2S)-2-Isopropyl-3-oxosuccinate + NADH + H+ (R04426, EC 1.1.1.85). Catalysed by 3-isopropylmalate dehydrogenase: leuB (HGN31_04670). Then: 4-Methyl-2-oxopentanoate + CO2 <=> (2S)-2-Isopropyl-3-oxosuccinate (R01652). Non-enzymatic.

Isoleucine biosynthesis, pyruvate => 2-oxobutanoate (module M00535, partly present)
(1) Pyruvate => (R)-2-Methylmalate. Reaction R07399. No gene is listed for this step.
(2) (R)-2-Methylmalate => 2-Methylmaleate. (R)-2-Methylmalate <=> 2-Methylmaleate + H2O (R03896, EC 4.2.1.35). Catalysed by 3-isopropylmalate/(R)-2-methylmalate dehydratase large subunit: leuC; 3-isopropylmalate/(R)-2-methylmalate dehydratase small subunit: leuD.
(3) 2-Methylmaleate => D-erythro-3-Methylmalate. 2-Methylmaleate + H2O <=> D-erythro-3-Methylmalate (R03898, EC 4.2.1.35). Catalysed by 3-isopropylmalate/(R)-2-methylmalate dehydratase large subunit: leuC; 3-isopropylmalate/(R)-2-methylmalate dehydratase small subunit: leuD.
(4) D-erythro-3-Methylmalate => 2-Oxobutanoate. 2-Oxobutanoate + CO2 + NADH + H+ <=> D-erythro-3-Methylmalate + NAD+ (R00994, EC 1.1.1.85). Catalysed by 3-isopropylmalate dehydrogenase: leuB.

Further reactions
L-Threonine => 2-Oxobutanoate. L-Threonine <=> 2-Oxobutanoate + Ammonia (R00996, EC 4.3.1.19). Catalysed by threonine dehydratase: ilvA (HGN31_05235).
L-Leucine <=> 4-Methyl-2-oxopentanoate. L-Leucine + 2-Oxoglutarate <=> 4-Methyl-2-oxopentanoate + L-Glutamate (R01090, EC 2.6.1.42). Catalysed by branched-chain amino acid aminotransferase: HGN31_05275.

Modules complete in this genome
Valine/isoleucine biosynthesis, pyruvate => valine / 2-oxobutanoate => isoleucine (M00019)
Isoleucine biosynthesis, threonine => 2-oxobutanoate => isoleucine (M00570)
Leucine biosynthesis, 2-oxoisovalerate => 2-oxoisocaproate (M00432)
